Other types of O-glycan biosynthesis - Rhododendron vialii
KEGG pathway rvl00514
Organism: Rhododendron vialii (Eukaryotes > Plants > Eudicots > Heath family)
Projected from a reference pathway through KEGG orthologs, so not all of it need apply to this organism.
Class: Metabolism > Glycan biosynthesis and metabolism

[Reactions]
- GDP-L-fucose + [Protein]-L-serine <=> GDP + G13052 (R09295, EC 2.4.1.221). Catalysed by peptide-O-fucosyltransferase: 131311674, 131335554.
- UDP-N-acetyl-D-glucosamine + [Protein]-L-serine <=> UDP + G12573 (R09304, EC 2.4.1.255). Catalysed by protein O-GlcNAc transferase: 131318809, 131322302.

[Other genes on the map]
- 131328021: peptidyl serine alpha-galactosyltransferase isoform X1 [K20781; EC 2.4.1.-]
- 131334145: hydroxyproline O-arabinosyltransferase 1 isoform X1 [K20782; EC 2.4.2.58]
- 131334764: hydroxyproline O-arabinosyltransferase 3 [K20782; EC 2.4.2.58]
- 131331062: arabinosyltransferase RRA2-like [K20783; EC 2.4.2.-]
- 131331746: arabinosyltransferase RRA2-like [K20783; EC 2.4.2.-]
- 131308632: arabinosyltransferase XEG113 [K20784; EC 2.4.2.-]
